Vancomycin resistance - Bordetella parapertussis 12822
KEGG pathway bpa01502
Organism: Bordetella parapertussis 12822 (Prokaryotes > Bacteria > Betaproteobacteria > Bordetella)
Derived from the reference map by orthology, which does not show that the pathway is active here.
Class: Human Diseases > Drug resistance: antimicrobial

Vancomycin (VCM) is a glycopeptide antibiotic agent that inhibits the synthesis of peptidolgycan in the production of bacterial cell walls. It is active in most Gram-positive bacteria and acts by binding to the D-Ala-D-Ala C-terminus of pentapeptide, thus blocking the addition of subunits to the peptidoglycan backbone. The resistance to VCM was first described among enterococci in the late 1980s in Europe. Subsequently, vancomycin-resistant enteococci (VRE) have been observed in many countries. The genes encoding resistance are carried on plasmids that can tranfer themselves from cell to cell and on tranponsons that can jump from plamids to the chromosome. Up to now, at least six resistance operon types are characterized, namely VanA, VanB, VanC, VanD, VanE and VanG. The VanA and VanB operons are detected on plasmids or in the chromosome, whereas the rest are found in the chromosome. In addition, Streptomyces, which is non-pathogenic, non-glycopeptide-producing actinomycete, also shows high-level resistance to VCM. In Streptomyces, novel genes (vanK and vanJ) are characterized with no counterparts found in the resistance clusters of pathogenic bacteria. The expression of vancomycin resistance pathway is induced by the VanS-VanR two component system, and D-Ala-D-Lac or D-Ala-D-Ser dipsipeptides are formed in place of D-Ala-D-Ala dipeptide. Thus, VCM cannot bind to pentadepsipeptide[D-Lac] or pentadepsipeptide[D-Ser]. The D-Ala-D-Lac variation shows high levels of resistance to VCM, especially in VanA type, wheras the D-Ala-D-Ser variation shows low levels of resistance. The modified pepidoglycan can interact with cross-linking enzymes (PBPs), thus cell wall is successfully formed.

Genes:
- murX (BPP3755): phospho-N-acetylmuramoyl-pentapeptide-transferase [K01000; EC 2.7.8.13]
- dadX (BPP1835): alanine racemase [K01775; EC 5.1.1.1]
- alr (BPP2247): alanine racemase [K01775; EC 5.1.1.1]
- ddlB (BPP3750): D-alanine-D-alanine ligase [K01921; EC 6.3.2.4]
- murG (BPP3752): UDP-N-acetylglucosamine--N-acetylmuramyl-(pentapeptide) pyrophosphoryl-undecaprenol N-acetylglucosamine transferase [K02563; EC 2.4.1.227]
